# Photosynthesis > photophosphorylation > chlororespiration > NADH dehydrogenase-like (NDH) complex > subcomplex B > component PnsB2/NDF2

Organism: Brassica rapa
Source: MapMan bin assignment (PLAZA 5.0)

Genes assigned to this bin (1):
- BraA06t27695Z

Identifier: 1.1.8.1.3.2
Parent bin: Photosynthesis > photophosphorylation > chlororespiration > NADH dehydrogenase-like (NDH) complex > subcomplex B
